Pathway: Nonribosomal peptide structures - Oceaniradius stylonematis
KEGG pathway ost01054
Organism: Oceaniradius stylonematis (Prokaryotes > Bacteria > Alphaproteobacteria > Oceaniradius)
Genes are placed on KEGG's reference pathway by orthology. The organism may not use every step.
Class: Metabolism > Metabolism of terpenoids and polyketides

[Genes]
ABWH87_16165: amino acid racemase [K01779; EC 5.1.1.13]
